EMBL GEMs Flavobacterium frigoris DSM 15719: Cysteine Metabolism
Organism: Flavobacterium frigoris DSM 15719
13 reactions and 19 genes.
The model file names no subsystems; reactions are grouped by the subsystem or pathway that their identifiers have in BiGG, VMH, KEGG or MetaCyc, so a group may be only a fragment of its pathway.

reaction | equation | compartment | EC | gene rule | PMID
AMPTASECG: Alanyl aminopeptidase (cys-gly) | Cys-Gly + H2O => L-Cysteine + Glycine | cytosol | 3.4.13.18 | WP_074720456.1 or WP_074723209.1 or WP_074723270.1 or WP_074723619.1 or WP_074723779.1 | -
AHSERL4: Cysteine synthase  Thiosulfate | O-Acetyl-L-serine + Reduced thioredoxin + Thiosulfate <=> Acetate + L-Cysteine + H+ + Sulfite + Oxidized thioredoxin | cytosol | 2.5.1.47, 2.5.1.49, 4.2.99.8 | WP_074723001.1 | -
CYSDS: Cysteine Desulfhydrase | L-Cysteine + H2O => Hydrogen sulfide + Ammonium + Pyruvate | cytosol | 4.4.1.8 | WP_074720581.1 or WP_074720996.1 or WP_074721410.1 | -
CYSS: Cysteine synthase | O-Acetyl-L-serine + Hydrogen sulfide => Acetate + L-Cysteine + H+ | cytosol | 2.5.1.65 | WP_074720988.1 or WP_074723001.1 or WP_074723139.1 or WP_074724156.1 | -
CYSDSF: Cysteine desulfurase | L-Cysteine => L-Alanine + Sulfur | cytosol | - | WP_074723779.1 | -
CYSTA: Cysteine transaminase | 2-Oxoglutarate + L-Cysteine <=> L-Glutamate + Mercaptopyruvate | cytosol | 2.6.1.3 | WP_074721033.1 | -
CYSS_2: Cysteine synthase | O-Acetyl-L-serine + Hydrogen sulfide => Acetate + L-Cysteine | cytosol | 2.5.1.47, 2.5.1.65 | WP_074723001.1 | -
SADT2: Sulfate adenyltransferase | ATP + GTP + H2O + Sulfate => Adenosine 5'-phosphosulfate + GDP + Phosphate + Diphosphate | cytosol | 2.7.7.4 | WP_074721361.1 or (WP_074721004.1 and WP_074721008.1) | -
ADSK: Adenylyl-sulfate kinase | Adenosine 5'-phosphosulfate + ATP => ADP + H+ + 3'-Phosphoadenylyl sulfate | cytosol | 2.7.1.25 | WP_074724319.1 or (WP_074721004.1 and WP_074721008.1) | -
PAPSR: Phosphoadenylyl-sulfate reductase (thioredoxin) | 3'-Phosphoadenylyl sulfate + Reduced thioredoxin => 2 H+ + Adenosine 3',5'-bisphosphate + Sulfite + Oxidized thioredoxin | cytosol | 1.8.4.8 | WP_072945763.1 | -
BPNT: 3',5'-bisphosphate nucleotidase | H2O + Adenosine 3',5'-bisphosphate => AMP + Phosphate | cytosol | 3.1.3.7 | - | -
SERAT: Serine O-acetyltransferase | Acetyl-CoA + L-Serine <=> O-Acetyl-L-serine + CoA | cytosol | 2.3.1.30 | WP_074723138.1 | -
SLCYSS: O-acetyl-L-serine sulfhydrylase | O-Acetyl-L-serine + Thiosulfate => Acetate + S-Sulfo-L-cysteine | cytosol | 2.5.1.47 | WP_074723001.1 | -